# Pentose phosphate pathway - Acidihalobacter ferrooxydans
KEGG pathway afy00030
Organism: Acidihalobacter ferrooxydans (Prokaryotes > Bacteria > other Gammaproteobacteria > Acidihalobacter)
Derived from the reference map by orthology, which does not show that the pathway is active here.
Class: Metabolism > Carbohydrate metabolism

The pentose phosphate pathway is a process of glucose turnover that produces NADPH as reducing equivalents and pentoses as essential parts of nucleotides. There are two different phases in the pathway. One is irreversible oxidative phase in which glucose-6P is converted to ribulose-5P by oxidative decarboxylation, and NADPH is generated. The other is reversible non-oxidative phase in which phosphorylated sugars are interconverted to generate xylulose-5P, ribulose-5P, and ribose-5P. Phosphoribosyl pyrophosphate (PRPP) formed from ribose-5P is an activated compound used in the biosynthesis of histidine and purine/pyrimidine nucleotides. This pathway map also shows the Entner-Doudoroff pathway where 6-P-gluconate is dehydrated and then cleaved into pyruvate and glyceraldehyde-3P.

Pentose phosphate pathway (Pentose phosphate cycle) (module M00004, complete in this genome):
Step 1: beta-D-Glucose 6-phosphate => D-Glucono-1,5-lactone 6-phosphate. beta-D-Glucose 6-phosphate + NADP+ <=> D-Glucono-1,5-lactone 6-phosphate + NADPH + H+ (R02736, EC 1.1.1.363, 1.1.1.49). Catalysed by glucose-6-phosphate 1-dehydrogenase: BW247_02435, BW247_09635. Alternatively: beta-D-Glucose 6-phosphate + NAD+ <=> D-Glucono-1,5-lactone 6-phosphate + NADH + H+ (R10907, EC 1.1.1.363). Catalysed by glucose-6-phosphate 1-dehydrogenase: BW247_02435, BW247_09635.
Step 2: D-Glucono-1,5-lactone 6-phosphate => 6-Phospho-D-gluconate. D-Glucono-1,5-lactone 6-phosphate + H2O <=> 6-Phospho-D-gluconate (R02035, EC 3.1.1.31). Catalysed by 6-phosphogluconolactonase: BW247_14340.
Step 3: 6-Phospho-D-gluconate => D-Ribulose 5-phosphate. 6-Phospho-D-gluconate + NADP+ <=> D-Ribulose 5-phosphate + CO2 + NADPH + H+ (R01528, EC 1.1.1.44). Catalysed by 6-phosphogluconate dehydrogenase: BW247_09630. Alternatively: 6-Phospho-D-gluconate + NAD+ <=> D-Ribulose 5-phosphate + CO2 + NADH + H+ (R10221, EC 1.1.1.343). Catalysed by 6-phosphogluconate dehydrogenase: BW247_09630.
Step 4: D-Ribulose 5-phosphate <=> D-Xylulose 5-phosphate (R01529, EC 5.1.3.1). Catalysed by ribulose-phosphate 3-epimerase: BW247_00930.
Step 5: From the product of step 3: D-Ribulose 5-phosphate <=> D-Ribose 5-phosphate. D-Ribose 5-phosphate <=> D-Ribulose 5-phosphate (R01056, EC 5.3.1.6). Catalysed by ribose 5-phosphate isomerase A: BW247_11125.
Step 6: D-Ribose 5-phosphate + D-Xylulose 5-phosphate <=> Sedoheptulose 7-phosphate + D-Glyceraldehyde 3-phosphate. Sedoheptulose 7-phosphate + D-Glyceraldehyde 3-phosphate <=> D-Ribose 5-phosphate + D-Xylulose 5-phosphate (R01641, EC 2.2.1.1). Catalysed by transketolase: BW247_15210.
Step 7: Sedoheptulose 7-phosphate + D-Glyceraldehyde 3-phosphate <=> D-Erythrose 4-phosphate + D-Fructose 6-phosphate (R08575, EC 2.2.1.2). Catalysed by transaldolase: BW247_14335.
Step 8: D-Erythrose 4-phosphate + D-Xylulose 5-phosphate <=> D-Fructose 6-phosphate + D-Glyceraldehyde 3-phosphate. D-Fructose 6-phosphate + D-Glyceraldehyde 3-phosphate <=> D-Erythrose 4-phosphate + D-Xylulose 5-phosphate (R01067, EC 2.2.1.1). Catalysed by transketolase: BW247_15210.
Step 9: D-Fructose 6-phosphate <=> alpha-D-Glucose 6-phosphate. alpha-D-Glucose 6-phosphate <=> D-Fructose 6-phosphate (R13199, EC 5.3.1.9). Catalysed by glucose-6-phosphate isomerase: BW247_02440.
Step 10: alpha-D-Glucose 6-phosphate <=> beta-D-Glucose 6-phosphate (R02739, EC 5.3.1.9). Catalysed by glucose-6-phosphate isomerase: BW247_02440.

Formaldehyde assimilation, ribulose monophosphate pathway (module M00345, partly present):
Step 1: D-Ribulose 5-phosphate + Formaldehyde <=> D-arabino-Hex-3-ulose 6-phosphate. Reaction R05338. No gene is listed for this step.
Step 2: D-arabino-Hex-3-ulose 6-phosphate <=> D-Fructose 6-phosphate. Reaction R05339. No gene is listed for this step.
Step 3: D-Fructose 6-phosphate => D-Fructose 1,6-bisphosphate. ATP + D-Fructose 6-phosphate <=> ADP + D-Fructose 1,6-bisphosphate (R00756, EC 2.7.1.11). Catalysed by 6-phosphofructokinase 2: BW247_11780; ATP-dependent phosphofructokinase / diphosphate-dependent phosphofructokinase: BW247_03075, BW247_07115, BW247_10180.
Step 4: D-Fructose 1,6-bisphosphate <=> D-Glyceraldehyde 3-phosphate. D-Fructose 1,6-bisphosphate <=> Glycerone phosphate + D-Glyceraldehyde 3-phosphate (R01068, EC 4.1.2.13). Catalysed by fructose-bisphosphate aldolase, class II: BW247_15190; fructose-bisphosphate aldolase / 6-deoxy-5-ketofructose 1-phosphate synthase: BW247_04500.

Further reactions:
  D-Ribose 5-phosphate <=> 5-Phospho-alpha-D-ribose 1-diphosphate. ATP + D-Ribose 5-phosphate <=> AMP + 5-Phospho-alpha-D-ribose 1-diphosphate (R01049, EC 2.7.6.1). Catalysed by ribose-phosphate pyrophosphokinase: BW247_07285.
  D-Fructose 6-phosphate <=> D-Fructose 1,6-bisphosphate. Diphosphate + D-Fructose 6-phosphate <=> Orthophosphate + D-Fructose 1,6-bisphosphate (R00764, EC 2.7.1.90). Catalysed by ATP-dependent phosphofructokinase / diphosphate-dependent phosphofructokinase: BW247_03075, BW247_07115, BW247_10180.
  D-Fructose 1,6-bisphosphate => D-Fructose 6-phosphate. D-Fructose 1,6-bisphosphate + H2O <=> D-Fructose 6-phosphate + Orthophosphate (R00762, EC 3.1.3.11). Catalysed by fructose-1,6-bisphosphatase I: BW247_03070.
  alpha-D-Glucose 6-phosphate <=> beta-D-Fructose 6-phosphate (R02740, EC 5.3.1.9). Catalysed by glucose-6-phosphate isomerase: BW247_02440.
  D-Glycerate => 2-Phospho-D-glycerate. D-Glycerate + ATP <=> 2-Phospho-D-glycerate + ADP (R08572, EC 2.7.1.165). Catalysed by glycerate 2-kinase: BW247_11270.
  D-Ribose <=> D-Ribose 5-phosphate. ATP + D-Ribose <=> ADP + D-Ribose 5-phosphate (R01051, EC 2.7.1.15). Catalysed by ribokinase: BW247_00120.
  alpha-D-Ribose 1-phosphate <=> D-Ribose 5-phosphate (R01057, EC 5.4.2.2). Catalysed by phosphoglucomutase: BW247_05855; phosphomannomutase / phosphoglucomutase: BW247_12925.
  Deoxyribose <=> 2-Deoxy-D-ribose 5-phosphate. 2-Deoxy-D-ribose 5-phosphate + ADP <=> Deoxyribose + ATP (R02750, EC 2.7.1.15). Catalysed by ribokinase: BW247_00120.

Modules complete in this genome:
  Pentose phosphate pathway (Pentose phosphate cycle) (M00004)
  PRPP biosynthesis, ribose-5P => PRPP (M00005)
  Pentose phosphate pathway, oxidative phase, glucose-6P => ribulose-5P (M00006)
  Pentose phosphate pathway, non-oxidative phase, fructose-6P => ribose-5P (M00007)
